MapMan bin: Chromatin organisation > post-translational histone modification > histone lysine methylation > class-I histone methyltransferase activities > PRC2 histone methylation complex > associated protein factors > PRC2-VRN-interacting factor (VIN3/VEL)
Species: Durio zibethinus
Database: MapMan bin assignment (PLAZA 5.0)
Identifier: 12.3.3.2.1.2.2
Parent bin: Chromatin organisation > post-translational histone modification > histone lysine methylation > class-I histone methyltransferase activities > PRC2 histone methylation complex > associated protein factors

Genes assigned to this bin (5):
- Duzib150G1038
- Duzib168G1905
- Duzib168G1951
- Duzib170G0637
- Duzib187G1915
